One subsystem of EMBL GEMs Petrotoga mobilis SJ95, a genome-scale metabolic model of Petrotoga mobilis SJ95: 84 reactions and 13 genes.
The model file names no subsystems; reactions are grouped by the subsystem or pathway that their identifiers have in BiGG, VMH, KEGG or MetaCyc, so a group may be only a fragment of its pathway.

1. Acyl-(acyl carrier protein):phosphate acyltransferase (C12:0)
   Dodecanoyl-ACP (n-C12:0ACP) + H+ + Phosphate -> Acyl carrier protein + Dodecanoly-phosphate (n-C12:0)  (cytosol)
   Genes: WP_012209631.1 or (WP_012208836.1 and WP_012209631.1)

2. Acyl-phosphate:glycerol-3-phosphate acyltransferase (C12:0)
   Dodecanoly-phosphate (n-C12:0) + Glycerol 3-phosphate -> 1-dodecanoyl-sn-glycerol 3-phosphate + H+ + Phosphate  (cytosol)
   Genes: WP_012209407.1

3. 1-tetradecanoyl-sn-glycerol 3-phosphate O-acyltransferase (n-C12:0), EC 2.3.1.51
   1-dodecanoyl-sn-glycerol 3-phosphate + Dodecanoyl-ACP (n-C12:0ACP) -> Acyl carrier protein + 1,2-didodecanoyl-sn-glycerol 3-phosphate  (cytosol)

4. CDP-diacylglycerol synthetase (n-C12:0), EC 2.7.7.41
   CTP + H+ + 1,2-didodecanoyl-sn-glycerol 3-phosphate -> CDP-1,2-didodecanoylglycerol + Diphosphate  (cytosol)
   Genes: WP_012208412.1

5. Phosphatidylglycerol synthase (n-C12:0), EC 2.7.8.5
   CDP-1,2-didodecanoylglycerol + Glycerol 3-phosphate -> CMP + H+ + Phosphatidylglycerophosphate (didodecanoyl, n-C12:0)  (cytosol)

6. Phosphatidylglycerol phosphate phosphatase (n-C14:0), EC 3.1.3.27
   H2O + Phosphatidylglycerophosphate (didodecanoyl, n-C12:0) -> Phosphatidylglycerol (didodecanoyl, n-C12:0) + Phosphate  (cytosol)

7. Phosphatidate phosphatase (n-C12:0)
   H2O + 1,2-didodecanoyl-sn-glycerol 3-phosphate -> 1,2-Diacyl-sn-glycerol (didodecanoyl, n-C12:0) + Phosphate  (cytosol)

8. Diacylglycerol kinase (n-C12:0)
   1,2-Diacyl-sn-glycerol (didodecanoyl, n-C12:0) + ATP -> ADP + H+ + 1,2-didodecanoyl-sn-glycerol 3-phosphate  (cytosol)
   Genes: WP_012208054.1

9. Acyl-(acyl carrier protein):phosphate acyltransferase (C14:0)
   H+ + Myristoyl-ACP (n-C14:0ACP) + Phosphate -> Acyl carrier protein + Tetradecanoyl-phosphate (n-C14:0)  (cytosol)
   Genes: WP_012209631.1 or (WP_012208836.1 and WP_012209631.1)

10. Acyl-phosphate:glycerol-3-phosphate acyltransferase (C14:0)
   Glycerol 3-phosphate + Tetradecanoyl-phosphate (n-C14:0) -> 1-tetradecanoyl-sn-glycerol 3-phosphate + H+ + Phosphate  (cytosol)
   Genes: WP_012209407.1

11. 1-tetradecanoyl-sn-glycerol 3-phosphate O-acyltransferase (n-C14:0), EC 2.3.1.51
   1-tetradecanoyl-sn-glycerol 3-phosphate + Myristoyl-ACP (n-C14:0ACP) -> Acyl carrier protein + 1,2-ditetradecanoyl-sn-glycerol 3-phosphate  (cytosol)

12. CDP-diacylglycerol synthetase (n-C14:0), EC 2.7.7.41
   CTP + H+ + 1,2-ditetradecanoyl-sn-glycerol 3-phosphate -> CDP-1,2-ditetradecanoylglycerol + Diphosphate  (cytosol)
   Genes: WP_012208412.1

13. Phosphatidylserine syntase (n-C14:0)
   CDP-1,2-ditetradecanoylglycerol + L-Serine -> CMP + H+ + Phosphatidylserine (ditetradecanoyl, n-C14:0)  (cytosol)

14. Phosphatidylserine decarboxylase (n-C14:0)
   H+ + Phosphatidylserine (ditetradecanoyl, n-C14:0) -> CO2 + Phosphatidylethanolamine (ditetradecanoyl, n-C14:0)  (cytosol)

15. Phosphatidate phosphatase (n-C14:0)
   H2O + 1,2-ditetradecanoyl-sn-glycerol 3-phosphate -> 1,2-Diacyl-sn-glycerol (ditetradecanoyl, n-C14:0) + Phosphate  (cytosol)

16. Diacylglycerol kinase (n-C14:0)
   1,2-Diacyl-sn-glycerol (ditetradecanoyl, n-C14:0) + ATP -> ADP + H+ + 1,2-ditetradecanoyl-sn-glycerol 3-phosphate  (cytosol)
   Genes: WP_012208054.1

17. Acyl-(acyl carrier protein):phosphate acyltransferase (C14:1)
   H+ + Phosphate + Cis-tetradec-7-enoyl-[acyl-carrier protein] (n-C14:1) -> Acyl carrier protein + Tetradecanoyl-phosphate (n-C14:1)  (cytosol)
   Genes: WP_012209631.1 or (WP_012208836.1 and WP_012209631.1)

18. Acylphosphatase (C14:1)
   H2O + Tetradecanoyl-phosphate (n-C14:1) -> 2 H+ + Phosphate + Tetradecenoate (n-C14:1)  (cytosol)
   Genes: WP_012209023.1

19. 2-acyl-glycerophospho-ethanolamine acyltransferase (n-C14:1)
   2-Acyl-sn-glycero-3-phosphoethanolamine (n-C14:1) + ATP + Tetradecenoate (n-C14:1) -> AMP + Phosphatidylethanolamine (ditetradec-7-enoyl, n-C14:1) + Diphosphate  (cytosol)

20. Acyl-(acyl carrier protein):phosphate acyltransferase (C16:0)
   H+ + Palmitoyl-ACP (n-C16:0ACP) + Phosphate -> Acyl carrier protein + Hexadecanoyl-phosphate (n-C16:0)  (cytosol)
   Genes: WP_012209631.1 or (WP_012208836.1 and WP_012209631.1)

21. Acyl-phosphate:glycerol-3-phosphate acyltransferase (C16:0)
   Glycerol 3-phosphate + Hexadecanoyl-phosphate (n-C16:0) -> 1-hexadecanoyl-sn-glycerol 3-phosphate + H+ + Phosphate  (cytosol)
   Genes: WP_012209407.1

22. 1-hexadecanoyl-sn-glycerol 3-phosphate O-acyltransferase (n-C16:0), EC 2.3.1.51
   1-hexadecanoyl-sn-glycerol 3-phosphate + Palmitoyl-ACP (n-C16:0ACP) -> Acyl carrier protein + 1,2-dihexadecanoyl-sn-glycerol 3-phosphate  (cytosol)
   Genes: WP_012208039.1

23. CDP-diacylglycerol synthetase (n-C16:0), EC 2.7.7.41
   CTP + H+ + 1,2-dihexadecanoyl-sn-glycerol 3-phosphate -> CDP-1,2-dihexadecanoylglycerol + Diphosphate  (cytosol)
   Genes: WP_012208412.1 or WP_012208456.1

24. Phosphatidylglycerol synthase (n-C16:0), EC 2.7.8.5
   CDP-1,2-dihexadecanoylglycerol + Glycerol 3-phosphate -> CMP + H+ + Phosphatidylglycerophosphate (dihexadecanoyl, n-C16:0)  (cytosol)
   Genes: WP_012207935.1

25. Phosphatidate phosphatase (n-C16:0), EC 3.1.3.4
   H2O + 1,2-dihexadecanoyl-sn-glycerol 3-phosphate -> 1,2-Diacyl-sn-glycerol (dihexadecanoyl, n-C16:0) + Phosphate  (cytosol)

26. Diacylglycerol kinase (n-C16:0), EC 2.7.1.107
   1,2-Diacyl-sn-glycerol (dihexadecanoyl, n-C16:0) + ATP -> ADP + H+ + 1,2-dihexadecanoyl-sn-glycerol 3-phosphate  (cytosol)
   Genes: WP_012208054.1

27. Acyl-(acyl carrier protein):phosphate acyltransferase (C16:1)
   H+ + Cis-hexadec-9-enoyl-[acyl-carrier protein] (n-C16:1) + Phosphate -> Acyl carrier protein + Hexadecanoyl-phosphate (n-C16:1)  (cytosol)
   Genes: WP_012209631.1 or (WP_012208836.1 and WP_012209631.1)

28. Acyl-phosphate:glycerol-3-phosphate acyltransferase (C16:1)
   Glycerol 3-phosphate + Hexadecanoyl-phosphate (n-C16:1) -> 1-hexadec-9-enoyl-sn-glycerol 3-phosphate + H+ + Phosphate  (cytosol)
   Genes: WP_012209407.1

29. 1-hexadec-7-enoyl-sn-glycerol 3-phosphate O-acyltransferase (n-C16:1), EC 2.3.1.51
   1-hexadec-9-enoyl-sn-glycerol 3-phosphate + Cis-hexadec-9-enoyl-[acyl-carrier protein] (n-C16:1) -> Acyl carrier protein + 1,2-dihexadec-9-enoyl-sn-glycerol 3-phosphate  (cytosol)

30. Acyl-(acyl carrier protein):phosphate acyltransferase (C18:0)
   H+ + Octadecanoyl-ACP (n-C18:0ACP) + Phosphate -> Acyl carrier protein + Octadecanoyl-phosphate (n-C18:0)  (cytosol)
   Genes: WP_012209631.1 or (WP_012208836.1 and WP_012209631.1)

31. Acyl-phosphate:glycerol-3-phosphate acyltransferase (C18:0)
   Glycerol 3-phosphate + Octadecanoyl-phosphate (n-C18:0) -> 1-octadecanoyl-sn-glycerol 3-phosphate + H+ + Phosphate  (cytosol)
   Genes: WP_012209407.1

32. 1-octadecanoyl-sn-glycerol 3-phosphate O-acyltransferase (n-C18:0), EC 2.3.1.51
   1-octadecanoyl-sn-glycerol 3-phosphate + Octadecanoyl-ACP (n-C18:0ACP) -> Acyl carrier protein + 1,2-dioctadecanoyl-sn-glycerol 3-phosphate  (cytosol)

33. CDP-diacylglycerol synthetase (n-C18:0), EC 2.7.7.41
   CTP + H+ + 1,2-dioctadecanoyl-sn-glycerol 3-phosphate -> CDP-1,2-dioctadecanoylglycerol + Diphosphate  (cytosol)
   Genes: WP_012208412.1

34. Phosphatidylserine syntase (n-C18:0), EC 2.7.8.8
   CDP-1,2-dioctadecanoylglycerol + L-Serine -> CMP + H+ + Phosphatidylserine (dioctadecanoyl, n-C18:0)  (cytosol)

35. Phosphatidylserine decarboxylase (n-C18:0), EC 4.1.1.65
   H+ + Phosphatidylserine (dioctadecanoyl, n-C18:0) -> CO2 + Phosphatidylethanolamine (dioctadecanoyl, n-C18:0)  (cytosol)

36. Phosphatidate phosphatase (n-C18:0)
   H2O + 1,2-dioctadecanoyl-sn-glycerol 3-phosphate -> 1,2-Diacyl-sn-glycerol (dioctadecanoyl, n-C18:0) + Phosphate  (cytosol)

37. Diacylglycerol kinase (n-C18:0)
   1,2-Diacyl-sn-glycerol (dioctadecanoyl, n-C18:0) + ATP -> ADP + H+ + 1,2-dioctadecanoyl-sn-glycerol 3-phosphate  (cytosol)
   Genes: WP_012208054.1

38. Acyl-(acyl carrier protein):phosphate acyltransferase (C18:1)
   H+ + Cis-octadec-11-enoyl-[acyl-carrier protein] (n-C18:1) + Phosphate -> Acyl carrier protein + Octadecanoyl-phosphate (n-C18:1)  (cytosol)
   Genes: WP_012209631.1 or (WP_012208836.1 and WP_012209631.1)

39. Acyl-phosphate:glycerol-3-phosphate acyltransferase (C18:1)
   Glycerol 3-phosphate + Octadecanoyl-phosphate (n-C18:1) -> 1-octadec-11-enoyl-sn-glycerol 3-phosphate + H+ + Phosphate  (cytosol)
   Genes: WP_012209407.1

40. 1-octadec-7-enoyl-sn-glycerol 3-phosphate O-acyltransferase (n-C18:1), EC 2.3.1.51
   1-octadec-11-enoyl-sn-glycerol 3-phosphate + Cis-octadec-11-enoyl-[acyl-carrier protein] (n-C18:1) -> Acyl carrier protein + 1,2-dioctadec-11-enoyl-sn-glycerol 3-phosphate  (cytosol)

41. CDP-diacylglycerol synthetase (n-C18:1), EC 2.7.7.41
   CTP + H+ + 1,2-dioctadec-11-enoyl-sn-glycerol 3-phosphate -> CDP-1,2-dioctadec-11-enoylglycerol + Diphosphate  (cytosol)
   Genes: WP_012208412.1

42. Phosphatidylserine syntase (n-C18:1), EC 2.7.8.8
   CDP-1,2-dioctadec-11-enoylglycerol + L-Serine -> CMP + H+ + Phosphatidylserine (dioctadec-11-enoyl, n-C18:1)  (cytosol)

43. Phosphatidylserine decarboxylase (n-C18:1), EC 4.1.1.65
   H+ + Phosphatidylserine (dioctadec-11-enoyl, n-C18:1) -> CO2 + Phosphatidylethanolamine (dioctadec-11-enoyl, n-C18:1)  (cytosol)

44. Phosphatidate phosphatase (n-C18:1)
   H2O + 1,2-dioctadec-11-enoyl-sn-glycerol 3-phosphate -> 1,2-Diacyl-sn-glycerol (dioctadec-11-enoyl, n-C18:1) + Phosphate  (cytosol)

45. Diacylglycerol kinase (n-C18:1)
   1,2-Diacyl-sn-glycerol (dioctadec-11-enoyl, n-C18:1) + ATP -> ADP + H+ + 1,2-dioctadec-11-enoyl-sn-glycerol 3-phosphate  (cytosol)
   Genes: WP_012208054.1

46. Lysophospholipase L2 (2-acylglycerophosphotidate, n-C12:0), EC 3.1.1.5
   2-dodecanoyl-sn-glycerol 3-phosphate + H2O -> Dodecanoate (n-C12:0) + Glycerol 3-phosphate + 2 H+  (cytosol)

47. 2-acyl-glycerophospho-ethanolamine acyltransferase (n-C12:0)
   2-Acyl-sn-glycero-3-phosphoethanolamine (n-C12:0) + ATP + Dodecanoate (n-C12:0) -> AMP + Phosphatidylethanolamine (didodecanoyl, n-C12:0) + Diphosphate  (cytosol)

48. Glycerol-3-phosphate acyltransferase (C12:0), EC 2.3.1.15
   Dodecanoyl-ACP (n-C12:0ACP) + Glycerol 3-phosphate -> 1-dodecanoyl-sn-glycerol 3-phosphate + Acyl carrier protein  (cytosol)
   Genes: WP_012209631.1

49. Glycerol-3-phosphate acyltransferase (C14:0), EC 2.3.1.15
   Glycerol 3-phosphate + Myristoyl-ACP (n-C14:0ACP) -> 1-tetradecanoyl-sn-glycerol 3-phosphate + Acyl carrier protein  (cytosol)
   Genes: WP_012209631.1

50. Glycerol-3-phosphate acyltransferase (C16:0), EC 2.3.1.15
   Glycerol 3-phosphate + Palmitoyl-ACP (n-C16:0ACP) -> 1-hexadecanoyl-sn-glycerol 3-phosphate + Acyl carrier protein  (cytosol)
   Genes: WP_012209631.1

51. Glycerol-3-phosphate acyltransferase (C16:1), EC 2.3.1.15
   Glycerol 3-phosphate + Cis-hexadec-9-enoyl-[acyl-carrier protein] (n-C16:1) -> 1-hexadec-9-enoyl-sn-glycerol 3-phosphate + Acyl carrier protein  (cytosol)
   Genes: WP_012209631.1

52. Glycerol-3-phosphate acyltransferase (C18:0), EC 2.3.1.15
   Glycerol 3-phosphate + Octadecanoyl-ACP (n-C18:0ACP) -> 1-octadecanoyl-sn-glycerol 3-phosphate + Acyl carrier protein  (cytosol)
   Genes: WP_012209631.1

53. Glycerol-3-phosphate acyltransferase (C18:1), EC 2.3.1.15
   Glycerol 3-phosphate + Cis-octadec-11-enoyl-[acyl-carrier protein] (n-C18:1) -> 1-octadec-11-enoyl-sn-glycerol 3-phosphate + Acyl carrier protein  (cytosol)
   Genes: WP_012209631.1

54. Glycerol-3-phosphate dehydrogenase (NAD), EC 1.1.1.94
   Glycerol 3-phosphate + NAD+ <-> Dihydroxyacetone phosphate + H+ + NADH  (cytosol)
   Genes: WP_012208132.1 or WP_012209189.1

55. Lysophospholipase L2 (2-acylglycerophosphotidate, n-C14:0), EC 3.1.1.5
   2-tetradecanoyl-sn-glycerol 3-phosphate + H2O -> Glycerol 3-phosphate + 2 H+ + Tetradecanoate (n-C14:0)  (cytosol)

56. Lysophospholipase L2 (2-acylglycerophosphotidate, n-C16:0), EC 3.1.1.5
   2-hexadecanoyl-sn-glycerol 3-phosphate + H2O -> Glycerol 3-phosphate + 2 H+ + Hexadecanoate (n-C16:0)  (cytosol)

57. 2-acyl-glycerophospho-ethanolamine acyltransferase (n-C16:0), EC 2.3.1.40
   2-Acyl-sn-glycero-3-phosphoethanolamine (n-C16:0) + ATP + Hexadecanoate (n-C16:0) -> AMP + Phosphatidylethanolamine (dihexadecanoyl, n-C16:0) + Diphosphate  (cytosol)

58. 2-acyl-glycerophospho-glycerol acyltransferase (n-C16:0)
   2-Acyl-sn-glycero-3-phosphoglycerol (n-C16:0) + ATP + Hexadecanoate (n-C16:0) -> AMP + Phosphatidylglycerol (dihexadecanoyl, n-C16:0) + Diphosphate  (cytosol)

59. Lysophospholipase L2 (2-acylglycerophosphotidate, n-C16:1)
   2-hexadec-9-enoyl-sn-glycerol 3-phosphate + H2O -> Glycerol 3-phosphate + 2 H+ + Hexadecenoate (n-C16:1)  (cytosol)

60. Lysophospholipase L2 (2-acylglycerophosphotidate, n-C18:0), EC 3.1.1.5
   2-octadecanoyl-sn-glycerol 3-phosphate + H2O -> Glycerol 3-phosphate + 2 H+ + Octadecanoate (n-C18:0)  (cytosol)

61. Lysophospholipase L2 (2-acylglycerophosphotidate, n-C18:1)
   2-octadec-11-enoyl-sn-glycerol 3-phosphate + H2O -> Glycerol 3-phosphate + 2 H+ + Octadecenoate (n-C18:1)  (cytosol)

62. Lysophospholipase L2 (2-acylglycerophosphoethanolamine, n-C14:0)
   2-Acyl-sn-glycero-3-phosphoethanolamine (n-C14:0) + H2O -> Sn-Glycero-3-phosphoethanolamine + H+ + Tetradecanoate (n-C14:0)  (cytosol)

63. Glycerophosphodiester phosphodiesterase (Glycerophosphoethanolamine), EC 3.1.4.46
   Sn-Glycero-3-phosphoethanolamine + H2O -> Ethanolamine + Glycerol 3-phosphate + H+  (cytosol)
   Genes: WP_012208739.1

64. Lysophospholipase L2 (2-acylglycerophosphoethanolamine, n-C18:0), EC 3.1.1.5
   2-Acyl-sn-glycero-3-phosphoethanolamine (n-C18:0) + H2O -> Sn-Glycero-3-phosphoethanolamine + H+ + Octadecanoate (n-C18:0)  (cytosol)
   Genes: WP_081429128.1

65. Lysophospholipase L2 (2-acylglycerophosphoethanolamine, n-C18:1)
   2-Acyl-sn-glycero-3-phosphoethanolamine (n-C18:1) + H2O -> Sn-Glycero-3-phosphoethanolamine + H+ + Octadecenoate (n-C18:1)  (cytosol)

66. Lysophospholipase L2 (2-acylglycerophosphoglycerol, n-C16:0)
   2-Acyl-sn-glycero-3-phosphoglycerol (n-C16:0) + H2O -> Glycerophosphoglycerol + H+ + Hexadecanoate (n-C16:0)  (cytosol)

67. Glycerophosphodiester phosphodiesterase (Glycerophosphoglycerol), EC 3.1.4.46
   Glycerophosphoglycerol + H2O -> Glycerol + Glycerol 3-phosphate + H+  (cytosol)

68. Phosphatidylglycerol phosphate phosphatase (periplasm, n-C16:0), EC 3.1.3.27
   H2O + Phosphatidylglycerophosphate (dihexadecanoyl, n-C16:0) -> Phosphatidylglycerol (dihexadecanoyl, n-C16:0) + Phosphate  (periplasm)

69. Phospholipase A1 (phosphatidylglycerol, n-C16:0) (periplasm)
   H2O + Phosphatidylglycerol (dihexadecanoyl, n-C16:0) -> 2-Acyl-sn-glycero-3-phosphoglycerol (n-C16:0) + H+ + Hexadecanoate (n-C16:0)  (periplasm)

70. Phospholipase A1 (phosphatidate, n-C12:0) (periplasm), EC 3.1.1.32
   H2O + 1,2-didodecanoyl-sn-glycerol 3-phosphate -> 2-dodecanoyl-sn-glycerol 3-phosphate + Dodecanoate (n-C12:0)  (periplasm)

71. Phospholipase A1 (phosphatidate, n-C14:0) (periplasm), EC 3.1.1.32
   H2O + 1,2-ditetradecanoyl-sn-glycerol 3-phosphate -> 2-tetradecanoyl-sn-glycerol 3-phosphate + Tetradecanoate (n-C14:0)  (periplasm)

72. Phospholipase A1 (phosphatidate, n-C16:0) (periplasm), EC 3.1.1.32
   H2O + 1,2-dihexadecanoyl-sn-glycerol 3-phosphate -> 2-hexadecanoyl-sn-glycerol 3-phosphate + Hexadecanoate (n-C16:0)  (periplasm)

73. Phospholipase A1 (phosphatidate, n-C16:1) (periplasm)
   H2O + 1,2-dihexadec-9-enoyl-sn-glycerol 3-phosphate -> 2-hexadec-9-enoyl-sn-glycerol 3-phosphate + Hexadecenoate (n-C16:1)  (periplasm)

74. Phospholipase A1 (phosphatidate, n-C18:0) (periplasm), EC 3.1.1.32
   H2O + 1,2-dioctadecanoyl-sn-glycerol 3-phosphate -> 2-octadecanoyl-sn-glycerol 3-phosphate + Octadecanoate (n-C18:0)  (periplasm)

75. Phospholipase A1 (phosphatidate, n-C18:1) (periplasm)
   H2O + 1,2-dioctadec-11-enoyl-sn-glycerol 3-phosphate -> 2-octadec-11-enoyl-sn-glycerol 3-phosphate + Octadecenoate (n-C18:1)  (periplasm)

76. Phospholipase A1 (phosphatidylethanolamine, n-C12:0) (periplasm)
   H2O + Phosphatidylethanolamine (didodecanoyl, n-C12:0) -> 2-Acyl-sn-glycero-3-phosphoethanolamine (n-C12:0) + Dodecanoate (n-C12:0) + H+  (periplasm)

77. Phospholipase A1 (phosphatidylethanolamine, n-C14:0) (periplasm)
   H2O + Phosphatidylethanolamine (ditetradecanoyl, n-C14:0) -> 2-Acyl-sn-glycero-3-phosphoethanolamine (n-C14:0) + H+ + Tetradecanoate (n-C14:0)  (periplasm)

78. Phospholipase A1 (phosphatidylethanolamine, n-C14:1) (periplasm)
   H2O + Phosphatidylethanolamine (ditetradec-7-enoyl, n-C14:1) -> 2-Acyl-sn-glycero-3-phosphoethanolamine (n-C14:1) + H+ + Tetradecenoate (n-C14:1)  (periplasm)

79. Phospholipase A1 (phosphatidylethanolamine, n-C16:0) (periplasm), EC 3.1.1.32
   H2O + Phosphatidylethanolamine (dihexadecanoyl, n-C16:0) -> 2-Acyl-sn-glycero-3-phosphoethanolamine (n-C16:0) + H+ + Hexadecanoate (n-C16:0)  (periplasm)

80. Phospholipase A1 (phosphatidylethanolamine, n-C18:0) (periplasm), EC 3.1.1.32
   H2O + Phosphatidylethanolamine (dioctadecanoyl, n-C18:0) -> 2-Acyl-sn-glycero-3-phosphoethanolamine (n-C18:0) + H+ + Octadecanoate (n-C18:0)  (periplasm)

81. Phospholipase A1 (phosphatidylethanolamine, n-C18:1) (periplasm)
   H2O + Phosphatidylethanolamine (dioctadec-11-enoyl, n-C18:1) -> 2-Acyl-sn-glycero-3-phosphoethanolamine (n-C18:1) + H+ + Octadecenoate (n-C18:1)  (periplasm)

82. Phospholipase A2 (phosphatidylglycerol, n-C12:0) (periplasm)
   H2O + Phosphatidylglycerol (didodecanoyl, n-C12:0) -> 1-Acyl-sn-glycero-3-phosphoglycerol (n-C12:0) + Dodecanoate (n-C12:0) + H+  (periplasm)

83. Lysophospholipase L1 (2-acylglycerophosphoglycerol, n-C12:0) (periplasm)
   1-Acyl-sn-glycero-3-phosphoglycerol (n-C12:0) + H2O -> Dodecanoate (n-C12:0) + Glycerophosphoglycerol + H+  (periplasm)

84. Sulfite reductase
   5 H+ + 3 NADH + Sulfite -> 3 H2O + Hydrogen sulfide + 3 NAD+  (cytosol)

Genes: WP_012209631.1, WP_012208836.1, WP_012208039.1, WP_012209407.1, WP_012209023.1, WP_012208054.1, WP_012208412.1, WP_012208456.1, WP_012208132.1, WP_012209189.1, WP_012208739.1, WP_081429128.1, WP_012207935.1

Subsystem: Glycerophospholipid metabolism